Prephenate biosynthesis in endosymbiont of Galathealinum brachiosum

Class: Metabolic intermediate biosynthesis. Proteins placed by automatic annotation (unreviewed entries).

Sub-pathway: prephenate from chorismate
Step 1 of 1: chorismate mutase (EC 5.4.99.5); prephenate dehydratase (EC 4.2.1.51). Genes: DIZ80_07365 (A0A370DG87)
  chorismate = prephenate [RHEA:13897]
  prephenate + H(+) = 3-phenylpyruvate + CO2 + H2O [RHEA:21648]
